DTTP biosynthesis in Flexivirga aerilata

Class: Pyrimidine metabolism. Proteins placed by automatic annotation (unreviewed entries).

Member: thymidylate synthase (EC 2.1.1.45). Genes: thyA (HJ588_09505, A0A849AF78)
  dUMP + (6R)-5,10-methylene-5,6,7,8-tetrahydrofolate = 7,8-dihydrofolate + dTMP [RHEA:12104]
